Pathway: Integrated stress response (ISR) signaling pathway - Melampsora larici-populina
KEGG pathway mlr04156
Organism: Melampsora larici-populina (Eukaryotes > Fungi > Basidiomycetes > Pucciniomycetes)
The steps and any description are KEGG's general ones. This genome's genes are matched to them by orthology.
Class: Cellular Processes > Cell growth and death

Genes:
- MELLADRAFT_43507: hypothetical protein [K09490; EC 5.6.1.10]
- MELLADRAFT_50038: hypothetical protein [K08341]
- MELLADRAFT_70683: hypothetical protein [K04079]
- MELLADRAFT_70465: hypothetical protein [K22758]
- MELLADRAFT_44188: metalloendopeptidase [K23010; EC 3.4.24.-]
- MELLADRAFT_85733: putative metalloendopeptidase M48, Ste24p [K23010; EC 3.4.24.-]
- MELLADRAFT_43471: LON domain serine protease [K08675; EC 3.4.21.53]
- MELLADRAFT_59376: hypothetical protein [K03237]
- MELLADRAFT_35675: hypothetical protein [K03238]
- MELLADRAFT_45579: hypothetical protein [K03242]
- MELLADRAFT_66560: hypothetical protein [K03239]
- MELLADRAFT_36951: hypothetical protein [K03754]
- MELLADRAFT_84152: hypothetical protein [K03241]
- MELLADRAFT_36642: hypothetical protein [K03680]
- MELLADRAFT_66128: hypothetical protein [K03240]
- MELLADRAFT_115588: hypothetical protein [K06269; EC 3.1.3.16]
- MELLADRAFT_92867: hypothetical protein [K06269; EC 3.1.3.16]
- MELLADRAFT_53347: hypothetical protein [K04043]
- MELLADRAFT_45251: hypothetical protein [K04077; EC 5.6.1.7]
- MELLADRAFT_117828: hypothetical protein [K07203; EC 2.7.11.1]
- MELLADRAFT_36026: hypothetical protein [K07204]
- MELLADRAFT_71867: hypothetical protein [K08266]
- MELLADRAFT_105846: hypothetical protein [K11137]
- MELLADRAFT_112869: hypothetical protein [K20403]
- MELLADRAFT_86702: hypothetical protein [K07232; EC 4.3.2.7]
